A KEGG organism pathway
Organism: Cloacibacterium normanense (Prokaryotes > Bacteria > Bacteroidota > Cloacibacterium)
Projected from a reference pathway through KEGG orthologs, so not all of it need apply to this organism.
Only part of this genome's gene assignments is listed here.

Genes:
dnaK (EB819_08210): molecular chaperone DnaK [K04043]
groL (EB819_09770): chaperonin GroEL [K04077; EC 5.6.1.7]

The pathway described above: Integrated stress response (ISR) signaling pathway - Cloacibacterium normanense
KEGG pathway cnr04156
Class: Cellular Processes > Cell growth and death
